Pyrimidine metabolism - Alkalihalobacillus phoenicis
KEGG pathway aphe00240
Organism: Alkalihalobacillus phoenicis (Prokaryotes > Bacteria > Bacilli > Alkalihalobacillus)
Projected from a reference pathway through KEGG orthologs, so not all of it need apply to this organism.
Only part of this genome's gene assignments is listed here.
Class: Metabolism > Nucleotide metabolism

Reactions
- L-Glutamine => Carbamoyl phosphate. 2 ATP + L-Glutamine + HCO3- + H2O <=> 2 ADP + Orthophosphate + L-Glutamate + Carbamoyl phosphate (R00575, EC 6.3.5.5). Catalysed by carbamoyl-phosphate synthase large subunit: carB (AA0017_05200).
- Orotate + 5-Phospho-alpha-D-ribose 1-diphosphate <=> Orotidine 5'-phosphate. Orotidine 5'-phosphate + Diphosphate <=> Orotate + 5-Phospho-alpha-D-ribose 1-diphosphate (R01870, EC 2.4.2.10). Catalysed by orotate phosphoribosyltransferase: pyrE (AA0017_05220).
- dTMP => dTDP. ATP + dTMP <=> ADP + dTDP (R02094, EC 2.7.4.9). Catalysed by dTMP kinase: tmk (AA0017_19120).
- UMP <=> UDP. ATP + UMP <=> ADP + UDP (R00158, EC 2.7.4.22). Catalysed by uridylate kinase: pyrH (AA0017_10275).
- Uracil => UMP. UMP + Diphosphate <=> Uracil + 5-Phospho-alpha-D-ribose 1-diphosphate (R00966, EC 2.4.2.9). Catalysed by uracil phosphoribosyltransferase: upp (AA0017_21640); pyrimidine operon attenuation protein / uracil phosphoribosyltransferase: pyrR (AA0017_05175).
- Uridine => UMP. ATP + Uridine <=> ADP + UMP (R00964, EC 2.7.1.48). Catalysed by uridine kinase: udk (AA0017_11455).
- Uridine => UMP. UTP + Uridine <=> UDP + UMP (R00967). Catalysed by uridine kinase: udk.
- Uridine => UMP. GTP + Uridine <=> GDP + UMP (R00968, EC 2.7.1.48). Catalysed by uridine kinase: udk.
- Uridine => UMP. ITP + Uridine <=> IDP + UMP (R00970). Catalysed by uridine kinase: udk.
- Uridine => UMP. dGTP + Uridine <=> dGDP + UMP (R01880). Catalysed by uridine kinase: udk.
- Uridine => UMP. dTTP + Uridine <=> dTDP + UMP (R02097). Catalysed by uridine kinase: udk.
- Uridine => UMP. dCTP + Uridine <=> dCDP + UMP (R02327). Catalysed by uridine kinase: udk.
- Uridine => UMP. dUTP + Uridine <=> dUDP + UMP (R02332). Catalysed by uridine kinase: udk.
- dUMP => dUDP. ATP + dUMP <=> ADP + dUDP (R02098, EC 2.7.4.9). Catalysed by dTMP kinase: tmk.
- Cytidine => CMP. ATP + Cytidine <=> ADP + CMP (R00513, EC 2.7.1.48). Catalysed by uridine kinase: udk.
- Cytidine => CMP. UTP + Cytidine <=> UDP + CMP (R00516). Catalysed by uridine kinase: udk.
- Cytidine => CMP. GTP + Cytidine <=> GDP + CMP (R00517, EC 2.7.1.48). Catalysed by uridine kinase: udk.
- Cytidine => CMP. dATP + Cytidine <=> dADP + CMP (R01548). Catalysed by uridine kinase: udk.
- Cytidine => CMP. dGTP + Cytidine <=> dGDP + CMP (R02091). Catalysed by uridine kinase: udk.
- Cytidine => CMP. dCTP + Cytidine <=> dCDP + CMP (R02371). Catalysed by uridine kinase: udk.
- Cytidine => CMP. dUTP + Cytidine <=> dUDP + CMP (R02372). Catalysed by uridine kinase: udk.
